MapMan bin: Photosynthesis > photophosphorylation > photosystem II > assembly > psbJ/psbN-translation activator (LPE1)
Species: Lotus japonicus
Database: MapMan bin assignment (MapMan store resource 543)
Identifier: 1.1.1.3.18
Parent bin: Photosynthesis > photophosphorylation > photosystem II > assembly

Genes assigned to this bin (1):
- lotjagi1g1v0616800
